Organism: Chitiniphilus eburneus. Proteins placed by automatic annotation (unreviewed entries).

Other members. Genes: acpP (FAZ21_07375, A0A4U0Q1J4)

Pathway: KDO(2)-lipid A biosynthesis (glycolipid biosynthesis) in Chitiniphilus eburneus.
